A KEGG organism pathway
Organism: Pseudomonas veronii (Prokaryotes > Bacteria > other Gammaproteobacteria > Pseudomonas)
Derived from the reference map by orthology, which does not show that the pathway is active here.

Reaction sequence 1
Step 1: Acetyl-CoA <=> Acetyl phosphate. Acetyl-CoA + Orthophosphate <=> CoA + Acetyl phosphate (R00230, EC 2.3.1.8). Catalysed by phosphate acetyltransferase: PverR02_04070.
Step 2: Acetyl phosphate <=> Acetate. ATP + Acetate <=> ADP + Acetyl phosphate (R00315, EC 2.7.2.1). Catalysed by acetate kinase: PverR02_15290.

Further reactions
- L-Glutamate => 2-Oxoglutarate. L-Glutamate + NAD+ + H2O <=> 2-Oxoglutarate + Ammonia + NADH + H+ (R00243, EC 1.4.1.2). Catalysed by glutamate dehydrogenase: PverR02_17340.
- Taurine => 5-L-Glutamyl-taurine. (5-L-Glutamyl)-peptide + Taurine <=> Peptide + 5-L-Glutamyl-taurine (R01687, EC 2.3.2.2). Catalysed by gamma-glutamyltranspeptidase / glutathione hydrolase: PverR02_03505, PverR02_14040, PverR02_10380.
- Taurine => Aminoacetaldehyde + Sulfite. Taurine + 2-Oxoglutarate + Oxygen <=> Sulfite + Aminoacetaldehyde + Succinate + CO2 (R05320, EC 1.14.11.17). Catalysed by taurine dioxygenase: PverR02_01260.

This pathway is Taurine and hypotaurine metabolism - Pseudomonas veronii.
KEGG pathway pvr00430
Class: Metabolism > Metabolism of other amino acids

Modules complete in this genome
- Phosphate acetyltransferase-acetate kinase pathway, acetyl-CoA => acetate (M00579)
